# Folate biosynthesis - Marasmius oreades (fairy-ring mushroom)
KEGG pathway more00790
Organism: Marasmius oreades (fairy-ring mushroom) (Eukaryotes > Fungi > Basidiomycetes > Agaricomycetes)
Genes are placed on KEGG's reference pathway by orthology. The organism may not use every step.
Class: Metabolism > Metabolism of cofactors and vitamins

[Tetrahydrofolate biosynthesis, GTP => THF (module M00126, partly present)]
Step 1: GTP => Formamidopyrimidine nucleoside triphosphate. GTP + H2O <=> Formamidopyrimidine nucleoside triphosphate (R00428, EC 3.5.4.16). Catalysed by GTP cyclohydrolase IA: E1B28_004612 (66073688).
Step 2: Formamidopyrimidine nucleoside triphosphate => 2,5-Diaminopyrimidine nucleoside triphosphate. Formamidopyrimidine nucleoside triphosphate + H2O <=> 2,5-Diaminopyrimidine nucleoside triphosphate + Formate (R05046, EC 3.5.4.16). Catalysed by GTP cyclohydrolase IA: E1B28_004612.
Step 3: 2,5-Diaminopyrimidine nucleoside triphosphate <=> 2,5-Diamino-6-(5'-triphosphoryl-3',4'-trihydroxy-2'-oxopentyl)-amino-4-oxopyrimidine (R05048, EC 3.5.4.16). Catalysed by GTP cyclohydrolase IA: E1B28_004612.
Step 4: 2,5-Diamino-6-(5'-triphosphoryl-3',4'-trihydroxy-2'-oxopentyl)-amino-4-oxopyrimidine => 7,8-Dihydroneopterin 3'-triphosphate. 7,8-Dihydroneopterin 3'-triphosphate + H2O <=> 2,5-Diamino-6-(5'-triphosphoryl-3',4'-trihydroxy-2'-oxopentyl)-amino-4-oxopyrimidine (R04639, EC 3.5.4.16). Catalysed by GTP cyclohydrolase IA: E1B28_004612.
Step 5: 7,8-Dihydroneopterin 3'-triphosphate => Dihydroneopterin phosphate. Reaction R04638. No gene is listed for this step.
Step 6: Dihydroneopterin phosphate => 7,8-Dihydroneopterin. Reaction R04621. No gene is listed for this step.
- Alternative to steps 5-6: 7,8-Dihydroneopterin 3'-triphosphate => 7,8-Dihydroneopterin. 7,8-Dihydroneopterin 3'-triphosphate + 3 H2O <=> 7,8-Dihydroneopterin + 3 Orthophosphate (R04620, EC 3.1.3.1). Catalysed by alkaline phosphatase D: E1B28_002650 (66071726).
Step 7: 7,8-Dihydroneopterin => 6-(Hydroxymethyl)-7,8-dihydropterin. 7,8-Dihydroneopterin <=> Glycolaldehyde + 6-(Hydroxymethyl)-7,8-dihydropterin (R03504, EC 4.1.2.25). Catalysed by dihydroneopterin aldolase / 2-amino-4-hydroxy-6-hydroxymethyldihydropteridine diphosphokinase / dihydropteroate synthase: E1B28_006493 (66075569).
Step 8: 6-(Hydroxymethyl)-7,8-dihydropterin => 6-Hydroxymethyl-7,8-dihydropterin diphosphate. ATP + 6-(Hydroxymethyl)-7,8-dihydropterin <=> AMP + 6-Hydroxymethyl-7,8-dihydropterin diphosphate (R03503, EC 2.7.6.3). Catalysed by dihydroneopterin aldolase / 2-amino-4-hydroxy-6-hydroxymethyldihydropteridine diphosphokinase / dihydropteroate synthase: E1B28_006493.
Step 9: From the product of step 7: 6-(Hydroxymethyl)-7,8-dihydropterin => Dihydropteroate. 6-(Hydroxymethyl)-7,8-dihydropterin + 4-Aminobenzoate <=> Dihydropteroate + H2O (R03066, EC 2.5.1.15). Catalysed by dihydroneopterin aldolase / 2-amino-4-hydroxy-6-hydroxymethyldihydropteridine diphosphokinase / dihydropteroate synthase: E1B28_006493.
Step 10: From the product of step 8: 6-Hydroxymethyl-7,8-dihydropterin diphosphate => Dihydropteroate. 6-Hydroxymethyl-7,8-dihydropterin diphosphate + 4-Aminobenzoate <=> Diphosphate + Dihydropteroate (R03067, EC 2.5.1.15). Catalysed by dihydroneopterin aldolase / 2-amino-4-hydroxy-6-hydroxymethyldihydropteridine diphosphokinase / dihydropteroate synthase: E1B28_006493.
Step 11: Dihydropteroate => Dihydrofolate. ATP + Dihydropteroate + L-Glutamate <=> ADP + Orthophosphate + Dihydrofolate (R02237, EC 6.3.2.12, 6.3.2.17). Catalysed by folylpolyglutamate synthase: E1B28_004202 (66073278); dihydrofolate synthase: E1B28_012253 (66081328).
Step 12: Dihydrofolate <=> Tetrahydrofolate. Tetrahydrofolate + NAD+ <=> Dihydrofolate + NADH + H+ (R00936, EC 1.5.1.3). Catalysed by dihydrofolate reductase: E1B28_001055 (66070131). Alternatively: Tetrahydrofolate + NADP+ <=> Dihydrofolate + NADPH + H+ (R00939, EC 1.5.1.3). Catalysed by dihydrofolate reductase: E1B28_001055.

[Further reactions]
- GTP => 2,5-Diamino-6-(5-phospho-D-ribosylamino)pyrimidin-4(3H)-one. GTP + 4 H2O <=> Formate + 2,5-Diamino-6-(5-phospho-D-ribosylamino)pyrimidin-4(3H)-one + 2 Orthophosphate (R00425, EC 3.5.4.25). Catalysed by GTP cyclohydrolase II: E1B28_004113 (66073189).
- Molybdopterin => Adenylated molybdopterin. ATP + Molybdopterin <=> Diphosphate + Adenylated molybdopterin (R09726, EC 2.7.7.75). Catalysed by gephyrin: E1B28_004801 (66073877).
- Adenylated molybdopterin => Molybdoenzyme molybdenum cofactor. Adenylated molybdopterin + Molybdate <=> Molybdoenzyme molybdenum cofactor + AMP + H2O (R09735, EC 2.10.1.1). Catalysed by gephyrin: E1B28_004801.
- 4-(beta-D-Ribofuranosyl)aniline 5'-phosphate + 6-Hydroxymethyl-7,8-dihydropterin diphosphate => N-[(7,8-Dihydropterin-6-yl)methyl]-4-(beta-D-ribofuranosyl)aniline 5'-phosphate. 6-Hydroxymethyl-7,8-dihydropterin diphosphate + 4-(beta-D-Ribofuranosyl)aniline 5'-phosphate <=> N-[(7,8-Dihydropterin-6-yl)methyl]-4-(beta-D-ribofuranosyl)aniline 5'-phosphate + Diphosphate (R10339, EC 2.5.1.105). Catalysed by 7,8-dihydropterin-6-yl-methyl-4-(beta-D-ribofuranosyl)aminobenzene 5'-phosphate synthase: E1B28_000561 (66069637).
- Dihydrofolate <=> Folate. Dihydrofolate + NAD+ <=> Folate + NADH + H+ (R02235, EC 1.5.1.3). Catalysed by dihydrofolate reductase: E1B28_001055.
- Folate => Tetrahydrofolate. Tetrahydrofolate + 2 NAD+ <=> Folate + 2 NADH + 2 H+ (R00937, EC 1.5.1.3). Catalysed by dihydrofolate reductase: E1B28_001055.
- Tetrahydrofolate <=> THF-L-glutamate. ATP + Tetrahydrofolate + L-Glutamate <=> ADP + Orthophosphate + THF-L-glutamate (R00942, EC 6.3.2.17). Catalysed by folylpolyglutamate synthase: E1B28_004202.
- Folate => Tetrahydrofolate. Tetrahydrofolate + 2 NADP+ <=> Folate + 2 NADPH + 2 H+ (R00940, EC 1.5.1.3). Catalysed by dihydrofolate reductase: E1B28_001055.
- Dihydrofolate <=> Folate. Dihydrofolate + NADP+ <=> Folate + NADPH + H+ (R02236, EC 1.5.1.3). Catalysed by dihydrofolate reductase: E1B28_001055.
- 7,8-Dihydrobiopterin => Tetrahydrobiopterin. Tetrahydrobiopterin + NADP+ <=> 7,8-Dihydrobiopterin + NADPH + H+ (R11765, EC 1.5.1.3). Catalysed by dihydrofolate reductase: E1B28_001055.
- Chorismate => 4-Amino-4-deoxychorismate. Chorismate + L-Glutamine <=> 4-Amino-4-deoxychorismate + L-Glutamate (R01716, EC 2.6.1.85). Catalysed by para-aminobenzoate synthetase: E1B28_001434 (66070510).
- 4-Amino-4-deoxychorismate => 4-Aminobenzoate. 4-Amino-4-deoxychorismate <=> 4-Aminobenzoate + Pyruvate (R05553, EC 4.1.3.38). Catalysed by 4-amino-4-deoxychorismate lyase: E1B28_001573 (66070649).
- THF-polyglutamate <=> THF-polyglutamate. ATP + THF-polyglutamate(n) + L-Glutamate <=> ADP + Orthophosphate + THF-polyglutamate(n+1) (R04241, EC 6.3.2.17). Catalysed by folylpolyglutamate synthase: E1B28_004202.

[Other genes on the map]
- [EC:3.1.3.1]
